Phosphatidylglycerol biosynthesis in Acinetobacter ursingii ANC 3649

Class: Phospholipid metabolism. Proteins placed by automatic annotation (unreviewed entries).

Sub-pathway: phosphatidylglycerol from CDP-diacylglycerol
Step 2 of 2: phosphatidylglycerophosphatase (EC 3.1.3.27). Genes: F942_03171 (N9BX47)
  a 1,2-diacyl-sn-glycero-3-phospho-(1'-sn-glycero-3'-phosphate) + H2O = a 1,2-diacyl-sn-glycero-3-phospho-(1'-sn-glycerol) + phosphate [RHEA:33751]
